L-cysteine biosynthesis in Ralstonia pseudosolanacearum GMI1000

Class: Amino-acid biosynthesis. Proteins placed by automatic annotation (unreviewed entries).

Sub-pathway: L-cysteine from L-serine
Step 1 of 2: serine O-acetyltransferase (EC 2.3.1.30). Genes: cysE1 (RSp1439, Q8XQ47), cysE2 (RSc1162, Q8Y082)
  L-serine + acetyl-CoA = O-acetyl-L-serine + CoA [RHEA:24560]
Step 2 of 2: cysteine synthase (EC 2.5.1.47). Genes: cysM (RSc0917, Q8Y0X6)
  O-acetyl-L-serine + hydrogen sulfide = L-cysteine + acetate [RHEA:14829]
